Vesicle trafficking > post-Golgi trafficking > vacuolar protein sorting > regulatory factor (COV1)
Oryza sativa ssp. japonica, MapMan bin assignment (PLAZA 5.0)

Identifier: 22.3.3.3
Parent bin: Vesicle trafficking > post-Golgi trafficking > vacuolar protein sorting

Genes assigned to this bin (5):
LOC4325049 LOC4328974 LOC4338904 LOC4339401 LOC4352222
